One subsystem of AGORA2 Butyrivibrio proteoclasticus B316, a genome-scale metabolic model of Butyrivibrio proteoclasticus B316, version 2.01: 7 reactions and 17 genes.

1. Alanine Racemase, EC 5.1.1.1
   L-alanine <-> D-alanine  (cytosol)
   Genes: BPR_RS06150

2. D-alanine--D-alanine ligase (EC 6.3.2.4)
   2 D-alanine + ATP -> ADP + D-Alanyl-D-alanine + proton + hydrogenphosphate  (cytosol)

3. Argininosuccinate Synthase, EC 6.3.4.5
   L-aspartate + ATP + L-citrulline -> AMP + N(omega)-(L-Arginino)succinate + proton + Diphosphate  (cytosol)
   Genes: BPR_RS09185

4. Argininosuccinate Lyase, EC 4.3.2.1
   N(omega)-(L-Arginino)succinate <-> L-arginine + Fumarate  (cytosol)
   Genes: BPR_RS08460

5. Asparagine Synthase (Glutamine-Hydrolysing), EC 6.3.5.4
   L-aspartate + ATP + L-glutamine + Water -> AMP + L-asparagine + L-glutamate + proton + Diphosphate  (cytosol)
   Genes: BPR_RS08430 or BPR_RS02235 or BPR_RS03655 or BPR_RS12860 or BPR_RS02245 or BPR_RS00660 or BPR_RS12035 or BPR_RS12840 or BPR_RS01870 or BPR_RS02105

6. Aspartate Transaminase, EC 2.6.1.1
   2-Oxoglutarate + L-aspartate <-> L-glutamate + Oxaloacetate  (cytosol)
   Genes: BPR_RS13365 or BPR_RS14390 or BPR_RS02740

7. asparagine synthetase, EC 6.3.1.1
   L-aspartate + ATP + Ammonium -> AMP + L-asparagine + proton + Diphosphate  (cytosol)
   Genes: BPR_RS10935

Genes: BPR_RS06150, BPR_RS08460, BPR_RS09185, BPR_RS08430, BPR_RS02235, BPR_RS03655, BPR_RS12860, BPR_RS02245, BPR_RS00660, BPR_RS12035, BPR_RS12840, BPR_RS01870, BPR_RS02105, BPR_RS10935, BPR_RS13365, BPR_RS14390, BPR_RS02740

Subsystem: Alanine and aspartate metabolism